MapMan bin: Protein translocation > chloroplast > inner envelope TIC translocation system > TIC-20 complex > component Tic56
Species: Arabidopsis thaliana
Database: MapMan bin assignment (MapMan store resource 532)
Identifier: 23.1.3.1.4
Parent bin: Protein translocation > chloroplast > inner envelope TIC translocation system > TIC-20 complex

Genes assigned to this bin (1):
- AT5G01590 (histone-lysine N-methyltransferase ATXR3-like protein)
